Pathway: Chemokine signaling pathway - Phyllostomus hastatus (greater spear-nosed bat)
KEGG pathway phas04062
Organism: Phyllostomus hastatus (greater spear-nosed bat) (Eukaryotes > Animals > Mammals > Chiroptera)
Derived from the reference map by orthology, which does not show that the pathway is active here.
Class: Organismal Systems > Immune system

Interactions and regulation (reference wiring, genes placed by orthology):
- Key: -> activation, -| inhibition, => induced expression, =| repressed expression, --- binding, -+- dissociation, ..> indirect effect, -/- lost interaction, ... state change.
- CXCL6 group (CXCL6, PPBP, CXCL8, CXCL9, CXCL10, CXCL11, CXCL12, CXCL13, CXCL16, CXCL14, CX3CL1, CCL1, CCL5, CCL16, CCL17, CCL19, CCL20, CCL21, CCL22, CCL25, CCL26, CCL27, CCL28, 123831057 [CXCL1_2_3], 123831238 [CXCL1_2_3], 123831253 [IL8], 123831210 [PF4], 123818506 [XCL], 123817409 [CCL2], 123816878 [CCL3], 123816947 [CCL3], 123816948 [CCL3], 123817439 [CCL3], 123817384 [CCL4], 123817233 [CCL8], 123816944 [CCL9], 123817234 [CCL11], 123817202 [CCL15_23], 123820097 [CCL27]) -> CXCR1 group (CXCR1, CXCR3, CXCR4, CXCR5, CXCR6, XCR1, CX3CR1, CCR6, CCR9, CCR4, CCR7, CCR2, CCR5, CCR3, CCR10, 123810472 [CXCR2], 123829677 [CXCR2], 123830485 [CCR8], 123830800 [CCR8], 123830400 [CCR1], 123830401 [CCR1], 123830403 [CCR1]) (binding/association)
- CXCR1 group -> JAK2/JAK3; GNAI3/GNAI1/GNAI2
- CXCR1 group is linked to 123819693 [GNAQ] (relation type not given)
- JAK2/JAK3 -> STAT1 group (STAT1, STAT2, STAT3, STAT5B) (phosphorylation)
- GNAI3/GNAI1/GNAI2 -| ADCY1 group (ADCY1, ADCY2, ADCY3, ADCY4, ADCY5, ADCY6, ADCY7, ADCY8, ADCY9)
- GNAI3/GNAI1/GNAI2 -> LYN group (LYN, HCK, FGR, SRC)
- GNAI3/GNAI1/GNAI2 -+- GNB1 group (GNB1, GNB2, GNB3, GNB4, GNB5, GNG2, GNG3, GNG4, GNG5, GNG7, GNG8, GNG10, GNG11, GNG12, GNG14, GNG13, GNGT1, GNGT2, 123821983 [GNG5], 123822119 [GNG5], 123825297 [GNG5], 123825413 [GNG5], 123826542 [GNG5], 123812121 [GNG10], 123821470 [GNG10])
- ADCY1 group -> PRKACB/PRKACA via 3',5'-Cyclic AMP
- GNB1 group -> PREX1; PIK3CA group (PIK3CA, PIK3CB, PIK3CD, PIK3R1, PIK3R2, 123832298 [PIK3R1_2_3]); PLCB2 group (PLCB2, PLCB1, PLCB4, PLCB3, PLCG1, PLCG2)
- PIK3CA group -> HRAS/KRAS/NRAS; PRKCZ (indirect effect)
- PIK3CA group -> AKT1/AKT2/AKT3; PREX1 via Phosphatidylinositol-3,4,5-trisphosphate
- PIK3CA group -> ITK
- PIK3CA group -> PTK2 (phosphorylation)
- PRKCZ -> MAPK1/MAPK3
- HRAS/KRAS/NRAS -> RAF1/BRAF
- RAF1/BRAF -> MAP2K1 (phosphorylation)
- MAP2K1 -> MAPK1/MAPK3 (phosphorylation)
- PREX1 -> RAC1/RAC2/RAC3
- RAC1/RAC2/RAC3 -> PAK1/123825630 [PAK1] (indirect effect)
- AKT1/AKT2/AKT3 ..> CHUK/IKBKB/IKBKG (phosphorylation)
- AKT1/AKT2/AKT3 -| GSK3A/GSK3B; FOXO3 (phosphorylation)
- CHUK/IKBKB/IKBKG phosphorylates NFKBIA/NFKBIB
- NFKBIA/NFKBIB -+- NFKB1/RELA
- ITK -> VAV3/VAV1/VAV2
- VAV3/VAV1/VAV2 -> RAC1/RAC2/RAC3; RHOA/123824520 [RHOA]
- VAV3/VAV1/VAV2 -> CDC42 (indirect effect)
- CDC42 -> PAK1/123825630 [PAK1]; WAS; the complex of PARD3 + PRKCZ + TIAM1
- RHOA/123824520 [RHOA] -> ROCK1/ROCK2
- PTK2 -> PXN (phosphorylation)
- PTK2 --- BCAR1
- BCAR1 --- CRKL/CRK
- PLCB2 group -> D-myo-Inositol 1,4,5-trisphosphate
- PLCB2 group -> PRKCB/PRKCD via Diacylglycerol
- PRKCB/PRKCD -> NCF1; PTK2B (indirect effect)
- PTK2B -> the complex of PTK2 + CRKL/CRK + BCAR1 + PXN
- LYN group -> SHC1 group (SHC1, SHC2, SHC3, SHC4); ITK
- LYN group -> PIK3CA group; the complex of DOCK2 + ELMO1; PTK2B; PTK2 (phosphorylation)
- LYN group is linked to PIK3CG/PIK3R6/PIK3R5 (relation type not given)
- SHC1 group --- GRB2
- GRB2 --- SOS2/SOS1
- SOS2/SOS1 -> HRAS/KRAS/NRAS (indirect effect)
- PIK3CG/PIK3R6/PIK3R5 is linked to Phosphatidylinositol-3,4,5-trisphosphate (relation type not given)
- PIK3CG/PIK3R6/PIK3R5 is linked to ITK, PTK2, HRAS/KRAS/NRAS and PRKCZ (relation type not given)
- the complex of DOCK2 + ELMO1 -> RAC1/RAC2/RAC3
- PTK2B --- PXN; CRKL/CRK
- 123819693 [GNAQ] is linked to PLCB2 group (relation type not given)
- GRK1 group (GRK1, GRK7, GRK3, GRK2, GRK6, GRK4, GRK5) phosphorylates CXCR1 group
- TIAM1 -> RAC1/RAC2/RAC3
- ARRB1/ARRB2 --- CXCR1 group
- Diacylglycerol -> RASGRP2 (indirect effect)
- RASGRP2 -> RAP1A/RAP1B
- RAP1A/RAP1B -> CDC42 (indirect effect)
- Calcium cation -> RASGRP2 (indirect effect)
- Calcium cation -> PRKCB/PRKCD

Genes:
- GRK1 (123807779): rhodopsin kinase GRK1 [K00909; EC 2.7.11.14]
- GRK7 (123814319): LOW QUALITY PROTEIN: rhodopsin kinase GRK7 [K00909; EC 2.7.11.14]
- GRK3 (123820806): beta-adrenergic receptor kinase 2 [K00910; EC 2.7.11.15]
- GRK2 (123829489): beta-adrenergic receptor kinase 1 [K00910; EC 2.7.11.15]
- PIK3CA (123826750): phosphatidylinositol 4,5-bisphosphate 3-kinase catalytic subunit alpha isoform [K00922; EC 2.7.1.153]
- PIK3CB (123830565): phosphatidylinositol 4,5-bisphosphate 3-kinase catalytic subunit beta isoform isoform X1 [K00922; EC 2.7.1.153]
- PIK3CD (123831922): phosphatidylinositol 4,5-bisphosphate 3-kinase catalytic subunit delta isoform isoform X1 [K00922; EC 2.7.1.153]
- PLCG1 (123814793): 1-phosphatidylinositol 4,5-bisphosphate phosphodiesterase gamma-1 isoform X1 [K01116; EC 3.1.4.11]
- BAD (123829336): bcl2-associated agonist of cell death [K02158]
- NFKB1 (123806785): nuclear factor NF-kappa-B p105 subunit isoform X1 [K02580]
- NFKBIB (123823806): NF-kappa-B inhibitor beta [K02581]
- PIK3R1 (123824527): phosphatidylinositol 3-kinase regulatory subunit alpha isoform X1 [K02649]
- PIK3R2 (123828291): phosphatidylinositol 3-kinase regulatory subunit beta [K02649]
- 123832298: phosphatidylinositol 3-kinase regulatory subunit gamma isoform X1 [K02649]
- HRAS (123807317): GTPase HRas isoform X1 [K02833]
- GSK3B (123827255): glycogen synthase kinase-3 beta isoform X1 [K03083; EC 2.7.11.26]
- SOS2 (123807983): son of sevenless homolog 2 isoform X1 [K03099]
- SOS1 (123811120): son of sevenless homolog 1 isoform X1 [K03099]
- CXCR1 (123828742): LOW QUALITY PROTEIN: C-X-C chemokine receptor type 1 [K04175]
- 123830400: C-C chemokine receptor type 1-like [K04176]
- 123830401: C-C chemokine receptor type 1-like [K04176]
- 123830403: LOW QUALITY PROTEIN: C-C chemokine receptor type 1-like [K04176]
- CCR2 (123830755): C-C chemokine receptor type 2 [K04177]
- CCR3 (123830630): C-C chemokine receptor type 3 [K04178]
- CCR4 (123830679): C-C chemokine receptor type 4 [K04179]
- CCR5 (123830646): C-C chemokine receptor type 5 [K04180]
- CCR6 (123821941): C-C chemokine receptor type 6 [K04181]
- CCR7 (123817293): C-C chemokine receptor type 7 isoform X1 [K04182]
- 123830485: C-C chemokine receptor type 8-like [K04183]
- 123830800: LOW QUALITY PROTEIN: C-C chemokine receptor type 8-like [K04183]
- CCR9 (123830763): C-C chemokine receptor type 9 [K04184]
- CCR10 (123817438): C-C chemokine receptor type 10 [K04185]
- CXCR3 (123824321): C-X-C chemokine receptor type 3 [K04188]
- CXCR4 (123810370): C-X-C chemokine receptor type 4 [K04189]
- CXCR5 (123819421): C-X-C chemokine receptor type 5 isoform X1 [K04190]
- CXCR6 (123830677): C-X-C chemokine receptor type 6 [K04191]
- CX3CR1 (123830820): CX3C chemokine receptor 1 isoform X1 [K04192]
- XCR1 (123830375): chemokine XC receptor 1 [K04193]
- PARD3 (123806690): partitioning defective 3 homolog isoform X1 [K04237]
- PRKACB (123816440): cAMP-dependent protein kinase catalytic subunit beta isoform X1 [K04345; EC 2.7.11.11]
- PRKACA (123828245): cAMP-dependent protein kinase catalytic subunit alpha [K04345; EC 2.7.11.11]
- GNG12 (123816445): guanine nucleotide-binding protein G(I)/G(S)/G(O) subunit gamma-12 [K04347]
- GNG14 (123828441): putative guanine nucleotide-binding protein G(I)/G(S)/G(O) subunit gamma-14 [K04347]
- RAP1A (123804635): ras-related protein Rap-1A [K04353]
- GRB2 (123817350): growth factor receptor-bound protein 2 [K04364]
- BRAF (123829653): serine/threonine-protein kinase B-raf isoform X1 [K04365; EC 2.7.11.1]
- RAF1 (123814364): RAF proto-oncogene serine/threonine-protein kinase isoform X1 [K04366; EC 2.7.11.1]
- MAP2K1 (123808110): dual specificity mitogen-activated protein kinase kinase 1 isoform X1 [K04368; EC 2.7.12.2]
- MAPK1 (123806569): mitogen-activated protein kinase 1 [K04371; EC 2.7.11.24]
- MAPK3 (123825523): mitogen-activated protein kinase 3 [K04371; EC 2.7.11.24]
- RAC1 (123810462): ras-related C3 botulinum toxin substrate 1 [K04392]
- CDC42 (123831835): cell division control protein 42 homolog isoform X1 [K04393]
- PAK1 (123805534): serine/threonine-protein kinase PAK 1 [K04409; EC 2.7.11.1]
- 123825630: LOW QUALITY PROTEIN: serine/threonine-protein kinase PAK 1-like [K04409; EC 2.7.11.1]
- CRKL (123806597): crk-like protein isoform X1 [K04438]
- CRK (123817321): adapter molecule crk isoform X1 [K04438]
- ARRB1 (123805290): beta-arrestin-1 isoform X1 [K04439]
- ARRB2 (123809193): beta-arrestin-2 [K04439]
- JAK2 (123819931): tyrosine-protein kinase JAK2 isoform X1 [K04447; EC 2.7.10.2]
- AKT1 (123808608): RAC-alpha serine/threonine-protein kinase [K04456; EC 2.7.11.1]
- AKT2 (123823743): RAC-beta serine/threonine-protein kinase [K04456; EC 2.7.11.1]
- AKT3 (123832297): RAC-gamma serine/threonine-protein kinase [K04456; EC 2.7.11.1]
- CHUK (123828668): inhibitor of nuclear factor kappa-B kinase subunit alpha isoform X1 [K04467; EC 2.7.11.10]
- 123824520: transforming protein RhoA-like isoform X1 [K04513]
- RHOA (123830380): transforming protein RhoA [K04513]
- ROCK1 (123826024): rho-associated protein kinase 1 isoform X1 [K04514; EC 2.7.11.39]
- GNB1 (123832310): guanine nucleotide-binding protein G(I)/G(S)/G(T) subunit beta-1 [K04536]
- GNB2 (123806391): guanine nucleotide-binding protein G(I)/G(S)/G(T) subunit beta-2 [K04537]
- GNB4 (123827153): guanine nucleotide-binding protein subunit beta-4 [K04538]
- GNB5 (123808220): guanine nucleotide-binding protein subunit beta-5 isoform X1 [K04539]
- GNG3 (123829444): guanine nucleotide-binding protein G(I)/G(S)/G(O) subunit gamma-3 [K04540]
- GNG4 (123804859): guanine nucleotide-binding protein G(I)/G(S)/G(O) subunit gamma-4 [K04541]
- GNG5 (123816473): guanine nucleotide-binding protein G(I)/G(S)/G(O) subunit gamma-5 [K04542]
- 123821983: guanine nucleotide-binding protein G(I)/G(S)/G(O) subunit gamma-5 [K04542]
- 123822119: guanine nucleotide-binding protein G(I)/G(S)/G(O) subunit gamma-5 [K04542]
- 123825297: guanine nucleotide-binding protein G(I)/G(S)/G(O) subunit gamma-5 [K04542]
- 123825413: guanine nucleotide-binding protein G(I)/G(S)/G(O) subunit gamma-5 [K04542]
- 123826542: guanine nucleotide-binding protein G(I)/G(S)/G(O) subunit gamma-5 [K04542]
- GNG7 (123813731): guanine nucleotide-binding protein G(I)/G(S)/G(O) subunit gamma-7 [K04543]
- GNG8 (123823052): guanine nucleotide-binding protein G(I)/G(S)/G(O) subunit gamma-8 [K04544]
- 123812121: guanine nucleotide-binding protein G(I)/G(S)/G(O) subunit gamma-10 [K04545]
- GNG10 (123819929): guanine nucleotide-binding protein G(I)/G(S)/G(O) subunit gamma-10 [K04545]
- 123821470: guanine nucleotide-binding protein G(I)/G(S)/G(O) subunit gamma-10 [K04545]
- GNG11 (123811727): guanine nucleotide-binding protein G(I)/G(S)/G(O) subunit gamma-11 [K04546]
- GNG13 (123825394): guanine nucleotide-binding protein G(I)/G(S)/G(O) subunit gamma-13 isoform X1 [K04547]
- GNGT1 (123811087): guanine nucleotide-binding protein G(T) subunit gamma-T1 [K04548]
- GNGT2 (123817087): guanine nucleotide-binding protein G(I)/G(S)/G(O) subunit gamma-T2 [K04549]
- GNAI3 (123804401): guanine nucleotide-binding protein G(i) subunit alpha-3 [K04630]
- GNAI1 (123811789): guanine nucleotide-binding protein G(i) subunit alpha-1 [K04630]
- GNAI2 (123830671): guanine nucleotide-binding protein G(i) subunit alpha-2 [K04630]
- 123819693: guanine nucleotide-binding protein G(q) subunit alpha [K04634]
- STAT3 (123816770): signal transducer and activator of transcription 3 isoform X1 [K04692]
- NFKBIA (123825207): NF-kappa-B inhibitor alpha [K04734]
- RELA (123829518): transcription factor p65 [K04735]
- 123810472: C-X-C chemokine receptor type 2-like [K05050]
- 123829677: C-X-C chemokine receptor type 2-like [K05050]
- 123831210: platelet factor 4 [K05407]
- 123816878: regakine-1-like [K05408]
- 123816947: C-C motif chemokine 3-like [K05408]
- 123816948: C-C motif chemokine 3-like 1 [K05408]
- 123817439: C-C motif chemokine 3-like 1 [K05408]
- CXCL9 (123831178): C-X-C motif chemokine 9 [K05416]
- 123831057: growth-regulated protein homolog [K05505]
- 123831238: growth-regulated protein homolog [K05505]
- CXCL6 (123831224): C-X-C motif chemokine 5/6 [K05506]
- 123818506: C motif chemokine [K05507]
- CX3CL1 (123806135): C-X3-C motif chemokine 1 [K05508]
- 123817202: C-C motif chemokine 15-like [K05511]
- CCL19 (123820051): C-C motif chemokine 19 [K05512]
- CCL28 (123819490): C-C motif chemokine 28 [K05513]
- CCL1 (123817752): C-C motif chemokine 1 [K05514]
- SRC (123814829): proto-oncogene tyrosine-protein kinase Src isoform X1 [K05704; EC 2.7.10.2]
- PTK2 (123833261): focal adhesion kinase 1 isoform X1 [K05725; EC 2.7.10.2]
- BCAR1 (123805863): breast cancer anti-estrogen resistance protein 1 isoform X1 [K05726]
- VAV3 (123804403): guanine nucleotide exchange factor VAV3 isoform X1 [K05730]
- VAV1 (123814146): proto-oncogene vav isoform X1 [K05730]
- VAV2 (123823384): guanine nucleotide exchange factor VAV2 isoform X1 [K05730]
- TIAM1 (123827960): rho guanine nucleotide exchange factor TIAM1 isoform X1 [K05731]
- WAS (123832781): wiskott-Aldrich syndrome protein [K05747]
- PXN (123820917): paxillin isoform X1 [K05760]
- LYN (123833051): tyrosine-protein kinase Lyn isoform X1 [K05854; EC 2.7.10.2]
- PLCB2 (123808665): 1-phosphatidylinositol 4,5-bisphosphate phosphodiesterase beta-2 isoform X1 [K05858; EC 3.1.4.11]
- PLCB1 (123814755): 1-phosphatidylinositol 4,5-bisphosphate phosphodiesterase beta-1 isoform X1 [K05858; EC 3.1.4.11]
- PLCB4 (123814917): 1-phosphatidylinositol 4,5-bisphosphate phosphodiesterase beta-4 isoform X1 [K05858; EC 3.1.4.11]
- PLCB3 (123829335): 1-phosphatidylinositol 4,5-bisphosphate phosphodiesterase beta-3 [K05858; EC 3.1.4.11]
- PLCG2 (123805718): 1-phosphatidylinositol 4,5-bisphosphate phosphodiesterase gamma-2 [K05859; EC 3.1.4.11]
- PTK2B (123814030): protein-tyrosine kinase 2-beta isoform X1 [K05871; EC 2.7.10.2]
- PRKCD (123814537): protein kinase C delta type [K06068; EC 2.7.11.13]
- SHC1 (123804815): SHC-transforming protein 1 isoform X1 [K06279]
- IKBKB (123807522): inhibitor of nuclear factor kappa-B kinase subunit beta isoform X1 [K07209; EC 2.7.11.10]
- IKBKG (123823081): NF-kappa-B essential modulator isoform X1 [K07210]
- ITK (123813227): tyrosine-protein kinase ITK/TSK [K07363; EC 2.7.10.2]
- GNB3 (123810635): guanine nucleotide-binding protein G(I)/G(S)/G(T) subunit beta-3 [K07825]
- GNG2 (123808681): guanine nucleotide-binding protein G(I)/G(S)/G(O) subunit gamma-2 [K07826]
- KRAS (123812406): GTPase KRas isoform X1 [K07827]
- NRAS (123804414): GTPase NRas [K07828]
- RAP1B (123812719): ras-related protein Rap-1b [K07836]
- RAC2 (123816243): ras-related C3 botulinum toxin substrate 2 [K07860]
- RAC3 (123817374): ras-related C3 botulinum toxin substrate 3 isoform X1 [K07861]
- NCF1 (123806369): neutrophil cytosol factor 1 [K08011]
- ADCY1 (123811468): adenylate cyclase type 1 isoform X1 [K08041; EC 4.6.1.1]
- ADCY2 (123824963): adenylate cyclase type 2 [K08042; EC 4.6.1.1]
- ADCY3 (123822448): adenylate cyclase type 3 isoform X1 [K08043; EC 4.6.1.1]
- ADCY4 (123820487): adenylate cyclase type 4 isoform X1 [K08044; EC 4.6.1.1]
- ADCY5 (123826843): adenylate cyclase type 5 isoform X1 [K08045; EC 4.6.1.1]
- ADCY6 (123812947): adenylate cyclase type 6 [K08046; EC 4.6.1.1]
- ADCY7 (123805699): adenylate cyclase type 7 isoform X1 [K08047; EC 4.6.1.1]
- ADCY8 (123833093): adenylate cyclase type 8 [K08048; EC 4.6.1.1]
- ADCY9 (123807136): adenylate cyclase type 9 [K08049; EC 4.6.1.1]
- GRK6 (123808059): G protein-coupled receptor kinase 6 isoform X1 [K08291; EC 2.7.11.16]
- GRK4 (123815942): G protein-coupled receptor kinase 4 [K08291; EC 2.7.11.16]
- GRK5 (123828954): G protein-coupled receptor kinase 5 isoform X1 [K08291; EC 2.7.11.16]
- GSK3A (123818242): glycogen synthase kinase-3 alpha isoform X1 [K08822; EC 2.7.11.26]
- FGR (123832038): tyrosine-protein kinase Fgr [K08891; EC 2.7.10.2]
- HCK (123814888): tyrosine-protein kinase HCK [K08893; EC 2.7.10.2]
- FOXO3 (123821950): forkhead box protein O3 [K09408]
- PPBP (123831209): platelet basic protein [K10029]
- CXCL8 (123831231): interleukin-8 [K10030]
- 123831253: C-X-C motif chemokine 15-like [K10030]
- CXCL12 (123821064): stromal cell-derived factor 1 isoform X1 [K10031]
- CXCL13 (123831246): C-X-C motif chemokine 13 [K10032]
- CXCL14 (123809854): C-X-C motif chemokine 14 [K10033]
- CXCL16 (123809194): C-X-C motif chemokine 16 [K10035]
- JAK3 (123828481): tyrosine-protein kinase JAK3 [K11218; EC 2.7.10.2]
- STAT1 (123816523): signal transducer and activator of transcription 1-alpha/beta isoform X1 [K11220]
- STAT2 (123812791): signal transducer and activator of transcription 2 [K11221]
- STAT5B (123816875): signal transducer and activator of transcription 5B isoform X1 [K11224]
- RASGRP2 (123829277): RAS guanyl-releasing protein 2 isoform X1 [K12361]
- PREX1 (123814863): phosphatidylinositol-3,4,5-trisphosphate-dependent Rac exchanger 1 protein [K12365]
- ELMO1 (123811714): engulfment and cell motility protein 1 [K12366]
- DOCK2 (123806744): dedicator of cytokinesis protein 2 isoform X1 [K12367]
- CCL5 (123817355): C-C motif chemokine 5 [K12499]
- CXCL10 (123831223): C-X-C motif chemokine 10 [K12671]
- CXCL11 (123831268): C-X-C motif chemokine 11 [K12672]
- 123817384: C-C motif chemokine 4 [K12964]
- CCL25 (123826566): C-C motif chemokine 25 [K13072]
- 123817409: C-C motif chemokine 2 [K14624]
- CCL20 (123829380): C-C motif chemokine 20 [K14625]
- CCL21 (123820066): C-C motif chemokine 21 [K16062]
- 123817233: C-C motif chemokine 8 [K16596]
- 123817234: C-C motif chemokine 11 [K16597]
- CCL27 (123819588): C-C motif chemokine 27 [K16598]
- 123820097: C-C motif chemokine 27 [K16598]
- ROCK2 (123822396): rho-associated protein kinase 2 isoform X1 [K17388; EC 2.7.11.39]
- SHC2 (123813838): SHC-transforming protein 2 [K17447]
- SHC3 (123815569): SHC-transforming protein 3 isoform X1 [K17448]
- SHC4 (123808639): SHC-transforming protein 4 [K17449]
- PRKCZ (123831995): protein kinase C zeta type isoform X1 [K18952; EC 2.7.11.13]
- PRKCB (123825494): protein kinase C beta type isoform X1 [K19662; EC 2.7.11.13]
- CCL17 (123806130): C-C motif chemokine 17 [K21083]
- CCL16 (123816939): C-C motif chemokine 16 [K21093]
- CCL22 (123805997): C-C motif chemokine 22 [K21095]
- CCL26 (123806451): C-C motif chemokine 26 [K21096]
- PIK3CG (123811696): phosphatidylinositol 4,5-bisphosphate 3-kinase catalytic subunit gamma isoform isoform X1 [K21289; EC 2.7.1.153]
- PIK3R6 (123809306): phosphoinositide 3-kinase regulatory subunit 6 isoform X1 [K21290]
- PIK3R5 (123809423): phosphoinositide 3-kinase regulatory subunit 5 isoform X1 [K21290]
- 123816944: C-C motif chemokine 9 [K22671]
